Carbohydrate-active enzymes of one genome, by CAZy family (locus or protein name [GenBank protein]).
Glycoside Hydrolases (GH) in 65 proteins; GlycosylTransferases (GT) in 49 proteins; Polysaccharide Lyases (PL) in 7 proteins; Carbohydrate Esterases (CE) in 14 proteins; Carbohydrate-Binding Modules (CBM) in 27 proteins

GH1 (6): PWG69_12955 [WEA69959.1]; PWG69_03940 (fragment) [WEA73505.1]; PWG69_20955 [WEA71412.1]; PWG69_20875 [WEA71397.1]; PWG69_02090 [WEA71901.1]; PWG69_20745 [WEA71372.1]
GH3 (1): PWG69_01125 [WEA71725.1]
GH3+CBM92+CBM6 (1): PWG69_17915 [WEA70847.1]
GH4 (4): PWG69_20425 [WEA71309.1]; PWG69_06035 [WEA72606.1]; PWG69_01835 [WEA71853.1]; PWG69_04550 (GlvA) [WEA72345.1]
GH5 (1): PWG69_09260 [WEA73203.1]
GH5+CBM3 (1): PWG69_10430 [WEA73588.1]
GH8 (1): PWG69_06565 [WEA72705.1]
GH9+CBM3 (1): PWG69_09250 [WEA73201.1]
GH11 (1): PWG69_03045 [WEA72073.1]
GH12 (1): PWG69_16755 [WEA70631.1]
GH13 (4): PWG69_03525 [WEA72155.1]; PWG69_03480 (AmyS) [WEA72146.1]; PWG69_04260 (TreC) [WEA72290.1]; PWG69_16740 [WEA70628.1]
GH16 (1): PWG69_15565 [WEA70431.1]
GH18 (2): PWG69_04200 [WEA72278.1]; PWG69_01855 [WEA71857.1]
GH18+CBM5 (1): PWG69_01850 [WEA71856.1]
GH23 (2): PWG69_11085 [WEA69616.1]; PWG69_06620 [WEA72716.1]
GH26 (1): PWG69_03875 [WEA72219.1]
GH28 (1): PWG69_17755 [WEA70816.1]
GH30 (1): PWG69_18105 [WEA73689.1]
GH31 (2): PWG69_17910 (YicI) [WEA70846.1]; PWG69_10590 [WEA73431.1]
GH32 (3): PWG69_18485 [WEA70954.1]; PWG69_20075 [WEA71246.1]; PWG69_20775 [WEA71378.1]
GH32+CBM66 (1): PWG69_14425 [WEA70218.1]
GH33 (1): PWG69_17700 [WEA70805.1]
GH42 (3): PWG69_07300 [WEA72840.1]; PWG69_02370 [WEA71955.1]; PWG69_21245 [WEA71464.1]
GH43 (3): PWG69_20975 [WEA73725.1]; PWG69_15400 [WEA73658.1]; PWG69_06850 [WEA73537.1]
GH43+CBM6 (1): PWG69_18110 [WEA70884.1]
GH43+CBM91 (3): PWG69_04590 [WEA72352.1]; PWG69_04595 [WEA72353.1]; PWG69_14405 (XynB) [WEA70216.1]
GH48 (1): PWG69_09255 [WEA73202.1]
GH51 (1): PWG69_15360 [WEA70396.1]
GH53 (1): PWG69_21240 [WEA71463.1]
GH65 (1): PWG69_03520 [WEA72154.1]
GH68 (1): PWG69_18480 [WEA70953.1]
GH73 (2): PWG69_19040 [WEA71055.1]; PWG69_19080 [WEA71062.1]
GH105 (2): PWG69_07250 [WEA72831.1]; PWG69_16050 [WEA70521.1]
GH126 (1): PWG69_21015 [WEA73726.1]
GH171 (1): PWG69_01120 [WEA71724.1]
GHnc (1): PWG69_07100 [WEA72804.1]
GT1 (3): PWG69_09590 (YjiC) [WEA73260.1]; PWG69_02780 [WEA72032.1]; PWG69_04465 [WEA72329.1]
GT2 (12): PWG69_18935 [WEA71037.1]; PWG69_10850 [WEA69574.1]; PWG69_19050 [WEA71057.1]; PWG69_21030 [WEA71424.1]; PWG69_18395 [WEA70936.1]; PWG69_04685 [WEA72369.1]; PWG69_04315 [WEA72301.1]; PWG69_20675 [WEA71358.1]; PWG69_20825 [WEA73723.1]; PWG69_18380 [WEA70933.1]; PWG69_18370 [WEA70931.1]; PWG69_20060 [WEA71243.1]
GT4 (13): PWG69_13485 [WEA70057.1]; PWG69_18390 [WEA70935.1]; PWG69_10675 [WEA73447.1]; PWG69_18930 [WEA71036.1]; PWG69_12055 (BshA) [WEA69790.1]; PWG69_19015 [WEA71050.1]; PWG69_16190 [WEA70548.1]; PWG69_18960 [WEA71041.1]; PWG69_11105 [WEA69620.1]; PWG69_19025 [WEA71052.1]; PWG69_19075 [WEA71061.1]; PWG69_19070 [WEA71060.1]; PWG69_18400 [WEA70937.1]
GT4+GT2 (1): PWG69_04310 [WEA72300.1]
GT5 (1): PWG69_16365 (GlgA) [WEA70581.1]
GT8 (1): PWG69_20300 [WEA71287.1]
GT26 (1): PWG69_19005 [WEA73700.1]
GT28 (3): PWG69_11775 [WEA69743.1]; PWG69_08555 (MurG) [WEA73072.1]; PWG69_16675 [WEA70615.1]
GT35 (1): PWG69_16360 [WEA70580.1]
GT51 (4): PWG69_16875 [WEA70652.1]; PWG69_19890 [WEA71211.1]; PWG69_11985 [WEA69778.1]; PWG69_05770 [WEA72558.1]
GT119 (6): PWG69_08365 (FtsW) [WEA73036.1]; PWG69_20125 [WEA71256.1]; PWG69_03455 (FtsW) [WEA72141.1]; PWG69_20130 [WEA71257.1]; PWG69_03450 (RodA) [WEA72140.1]; PWG69_08550 (SpovE) [WEA73071.1]
GT122 (1): PWG69_18385 [WEA70934.1]
GTnc (1): PWG69_04305 [WEA72299.1]
PL1 (3): PWG69_07410 [WEA72858.1]; PWG69_20575 [WEA71338.1]; PWG69_15515 [WEA73661.1]
PL3 (1): PWG69_18650 [WEA73693.1]
PL11 (2): PWG69_07285 [WEA72837.1]; PWG69_07275 [WEA73544.1]
PL26 (1): PWG69_07305 [WEA72841.1]
CE4 (6): PWG69_01065 (PdaB) [WEA71719.1]; PWG69_03475 [WEA72145.1]; PWG69_04415 (PdaA) [WEA73511.1]; PWG69_09325 [WEA73571.1]; PWG69_12395 [WEA69854.1]; PWG69_05485 [WEA72504.1]
CE7 (1): PWG69_02050 [WEA71893.1]
CE8 (1): PWG69_17680 [WEA70802.1]
CE9 (1): PWG69_21550 (NagA) [WEA71519.1]
CE12 (4): PWG69_07260 [WEA72833.1]; PWG69_07295 [WEA72839.1]; PWG69_20495 [WEA71323.1]; PWG69_07280 [WEA72836.1]
CE14 (1): PWG69_12060 (Bshb1) [WEA73617.1]
CBM34+GH13 (1): PWG69_03495 [WEA72149.1]
CBM48+GH13 (1): PWG69_16380 (GlgB) [WEA70584.1]
CBM50 (5): PWG69_15035 [WEA70333.1]; PWG69_14885 (SafA) [WEA70305.1]; PWG69_07955 [WEA72957.1]; PWG69_07105 [WEA72805.1]; PWG69_12340 [WEA69843.1]
CBM50+CBM50 (4): PWG69_06950 [WEA72776.1]; PWG69_05305 [WEA72470.1]; PWG69_12375 [WEA69850.1]; PWG69_11135 [WEA69626.1]
CBM50+CBM50+CBM50+CBM50 (1): PWG69_11440 [WEA69680.1]
CBM50+CBM50+GH18 (2): PWG69_09610 [WEA73264.1]; PWG69_00130 [WEA71567.1]
CBM63 (1): PWG69_11475 [WEA69687.1]
CBM68+CBM48+GH13 (1): PWG69_15930 (PulA) [WEA70499.1]

This is Bacillus paralicheniformis RP01.